Thiamine diphosphate biosynthesis in endosymbiont of Riftia pachyptila (vent Ph05)

Class: Cofactor biosynthesis. Proteins placed by automatic annotation (unreviewed entries).

Sub-pathway: thiamine phosphate from 4-amino-2-methyl-5-diphosphomethylpyrimidine and 4-methyl-5-(2-phosphoethyl)-thiazole
Step 1 of 1: thiamine phosphate synthase (EC 2.5.1.3). Genes: thiE (Rifp1Sym_bn00130, G2DDH7)
  2-(2-carboxy-4-methylthiazol-5-yl)ethyl phosphate + 4-amino-2-methyl-5-(diphosphooxymethyl)pyrimidine + 2 H(+) = thiamine phosphate + CO2 + diphosphate [RHEA:47848]
  2-[(2R,5Z)-2-carboxy-4-methylthiazol-5(2H)-ylidene]ethyl phosphate + 4-amino-2-methyl-5-(diphosphooxymethyl)pyrimidine + 2 H(+) = thiamine phosphate + CO2 + diphosphate [RHEA:47844]
  4-methyl-5-(2-phosphooxyethyl)-thiazole + 4-amino-2-methyl-5-(diphosphooxymethyl)pyrimidine + H(+) = thiamine phosphate + diphosphate [RHEA:22328]

Sub-pathway: thiamine diphosphate from thiamine phosphate
Step 1 of 1: thiamine-phosphate kinase (EC 2.7.4.16). Genes: thiL (Rifp1Sym_aw00100, G2DBX3)
  thiamine phosphate + ATP = thiamine diphosphate + ADP [RHEA:15913]

Not placed at a step:
Member: phosphomethylpyrimidine synthase (EC 4.1.99.17). Genes: thiC (Rifp1Sym_ba00090, G2DCB9)
  5-amino-1-(5-phospho-beta-D-ribosyl)imidazole + S-adenosyl-L-methionine = 4-amino-2-methyl-5-(phosphooxymethyl)pyrimidine + CO + 5'-deoxyadenosine + formate + L-methionine + 3 H(+) [RHEA:24840]
Member: thiazole synthase (EC 2.8.1.10). Genes: thiG (Rifp1Sym_bq00090, G2DDR0)
  [ThiS sulfur-carrier protein]-C-terminal-Gly-aminoethanethioate + 2-iminoacetate + 1-deoxy-D-xylulose 5-phosphate = [ThiS sulfur-carrier protein]-C-terminal Gly-Gly + 2-[(2R,5Z)-2-carboxy-4-methylthiazol-5(2H)-ylidene]ethyl phosphate + 2 H2O + H(+) [RHEA:26297]
Other members. Genes: thiO (Rifp1Sym_aq00370, G2DBE8), thiD (Rifp1Sym_bn00120, G2DDH6)
